EMBL GEMs Lysobacter defluvii IMMIB APB 9 DSM 18482: Cysteine Metabolism
Organism: Lysobacter defluvii IMMIB APB 9 DSM 18482
12 reactions and 13 genes.
The model file names no subsystems; reactions are grouped by the subsystem or pathway that their identifiers have in BiGG, VMH, KEGG or MetaCyc, so a group may be only a fragment of its pathway.

1. Alanyl aminopeptidase (cys-gly) (AMPTASECG), EC 3.4.13.18
   Cys-Gly + H2O -> L-Cysteine + Glycine  (cytosol)
   Genes: WP_027069735.1 or WP_027069756.1 or WP_027070709.1

2. Cysteine synthase  Thiosulfate (AHSERL4), EC 2.5.1.47, 2.5.1.49, 4.2.99.8
   O-Acetyl-L-serine + Reduced thioredoxin + Thiosulfate <-> Acetate + L-Cysteine + H+ + Sulfite + Oxidized thioredoxin  (cytosol)
   Genes: WP_027069390.1

3. Cysteine Desulfhydrase (CYSDS), EC 4.4.1.8
   L-Cysteine + H2O -> Hydrogen sulfide + Ammonium + Pyruvate  (cytosol)
   Genes: WP_027069029.1

4. Cysteine synthase (CYSS), EC 2.5.1.65
   O-Acetyl-L-serine + Hydrogen sulfide -> Acetate + L-Cysteine + H+  (cytosol)
   Genes: WP_027069390.1 or WP_027070038.1 or WP_027070185.1

5. Cysteine synthase (CYSS_2), EC 2.5.1.47, 2.5.1.65
   O-Acetyl-L-serine + Hydrogen sulfide -> Acetate + L-Cysteine  (cytosol)
   Genes: WP_027069390.1

6. Sulfate adenyltransferase (SADT2), EC 2.7.7.4
   ATP + GTP + H2O + Sulfate -> Adenosine 5'-phosphosulfate + GDP + Phosphate + Diphosphate  (cytosol)
   Genes: WP_027070118.1

7. Adenylyl-sulfate kinase (ADSK), EC 2.7.1.25
   Adenosine 5'-phosphosulfate + ATP -> ADP + H+ + 3'-Phosphoadenylyl sulfate  (cytosol)

8. Phosphoadenylyl-sulfate reductase (thioredoxin) (PAPSR), EC 1.8.4.8
   3'-Phosphoadenylyl sulfate + Reduced thioredoxin -> 2 H+ + Adenosine 3',5'-bisphosphate + Sulfite + Oxidized thioredoxin  (cytosol)
   Genes: WP_027069811.1

9. 3',5'-bisphosphate nucleotidase (BPNT), EC 3.1.3.7
   H2O + Adenosine 3',5'-bisphosphate -> AMP + Phosphate  (cytosol)
   Genes: WP_036137145.1

10. Phosphoadenylyl-sulfate reductase (glutaredoxin) (PAPSR2), EC 1.8.4.8
   Glutaredoxin (reduced) + 3'-Phosphoadenylyl sulfate -> Glutaredoxin (oxidized) + 2 H+ + Adenosine 3',5'-bisphosphate + Sulfite  (cytosol)
   Genes: WP_027069210.1 or WP_027070291.1

11. Serine O-acetyltransferase (SERAT), EC 2.3.1.30
   Acetyl-CoA + L-Serine <-> O-Acetyl-L-serine + CoA  (cytosol)

12. O-acetyl-L-serine sulfhydrylase (SLCYSS), EC 2.5.1.47
   O-Acetyl-L-serine + Thiosulfate -> Acetate + S-Sulfo-L-cysteine  (cytosol)
   Genes: WP_027069390.1 or WP_052347266.1

Genes: WP_027069390.1, WP_027069735.1, WP_027069756.1, WP_027070709.1, WP_036137145.1, WP_027069029.1, WP_027070038.1, WP_027070185.1, WP_027069811.1, WP_027069210.1, WP_027070291.1, WP_027070118.1, WP_052347266.1